Fatty acid beta-oxidation in Devosia epidermidihirudinis

Class: Lipid metabolism. Proteins placed by automatic annotation (unreviewed entries).

Member: long-chain-acyl-CoA dehydrogenase (EC 1.3.8.8); medium-chain acyl-CoA dehydrogenase (EC 1.3.8.7). Genes: fadE (WH87_02435, A0A0F5QM60)
  a long-chain 2,3-saturated fatty acyl-CoA + oxidized [electron-transfer flavoprotein] + H(+) = a long-chain (2E)-enoyl-CoA + reduced [electron-transfer flavoprotein] [RHEA:17721]
  a medium-chain 2,3-saturated fatty acyl-CoA + oxidized [electron-transfer flavoprotein] + H(+) = a medium-chain (2E)-enoyl-CoA + reduced [electron-transfer flavoprotein] [RHEA:14477]
Member: 3-hydroxyacyl-CoA dehydrogenase (EC 1.1.1.35). Genes: WH87_02430 (A0A0F5QJ48)
  a (3S)-3-hydroxyacyl-CoA + NAD(+) = a 3-oxoacyl-CoA + NADH + H(+) [RHEA:22432]
